Organism: Haliangium ochraceum DSM 14365. Proteins placed by automatic annotation (unreviewed entries).

Sub-pathway: 7,8-dihydroneopterin triphosphate from GTP
Step 1 of 1: GTP cyclohydrolase I (EC 3.5.4.16). Genes: Hoch_6562 (D0LRN8)
  GTP + H2O = 7,8-dihydroneopterin 3'-triphosphate + formate + H(+) [RHEA:17473]

Pathway: 7,8-dihydroneopterin triphosphate biosynthesis (cofactor biosynthesis) in Haliangium ochraceum DSM 14365.
